Lipopolysaccharide Biosynthesis / Recycling in Litoreibacter janthinus DSM 26921
Subsystem of EMBL GEMs Litoreibacter janthinus DSM 26921, a genome-scale metabolic model of Litoreibacter janthinus DSM 26921. It holds 19 reactions and 14 genes.
The model file names no subsystems; reactions are grouped by the subsystem or pathway that their identifiers have in BiGG, VMH, KEGG or MetaCyc, so a group may be only a fragment of its pathway.

reaction | equation | compartment | EC | gene rule | PMID
KDOPS: 3-deoxy -D-manno-octulosonic -acid 8-phosphate synthase | D-Arabinose 5-phosphate + H2O + Phosphoenolpyruvate -> 3-Deoxy-D-manno-octulosonate 8-phosphate + Phosphate | cytosol | 2.5.1.55 | WP_090211387.1 | -
KDOPP: 3-deoxy-manno-octulosonate-8-phosphatase | H2O + 3-Deoxy-D-manno-octulosonate 8-phosphate -> 3-Deoxy-D-manno-2-octulosonate + Phosphate | cytosol | 3.1.3.45 | - | -
KDOCT2: 3-deoxy-manno-octulosonate cytidylyltransferase | CTP + 3-Deoxy-D-manno-2-octulosonate -> CMP-3-deoxy-D-manno-octulosonate + Diphosphate | cytosol | 2.7.7.38 | WP_090212323.1 | -
MOAT: 3-deoxy-D-manno-octulosonic acid transferase | CMP-3-deoxy-D-manno-octulosonate + 2,3,2'3'-Tetrakis(beta-hydroxymyristoyl)-D-glucosaminyl-1,6-beta-D-glucosamine 1,4'-bisphosphate -> CMP + H+ + KDO-lipid IV(A) | cytosol | 2.4.99.12 | WP_090212697.1 | -
MOAT2: 3-deoxy-D-manno-octulosonic acid transferase | CMP-3-deoxy-D-manno-octulosonate + KDO-lipid IV(A) -> CMP + H+ + KDO(2)-lipid IV(A) | cytosol | 2.4.99.13 | WP_090212697.1 | -
EDTXS1: Endotoxin Synthesis (lauroyl transferase) | Dodecanoyl-ACP (n-C12:0ACP) + KDO(2)-lipid IV(A) -> Acyl carrier protein + KDO(2)-lipid IV(A) with laurate | cytosol | 2.3.1.241 | WP_090215825.1 | -
UAGAAT: UDP-N-acetylglucosamine acyltransferase | (R)-3-Hydroxytetradecanoyl-[acyl-carrier protein] + UDP-N-acetyl-D-glucosamine <-> Acyl carrier protein + UDP-3-O-(3-hydroxytetradecanoyl)-N-acetylglucosamine | cytosol | 2.3.1.129 | WP_090217138.1 or (WP_090217138.1 and WP_090217826.1) | -
UHGADA: UDP-3-O-acetylglucosamine deacetylase | H2O + UDP-3-O-(3-hydroxytetradecanoyl)-N-acetylglucosamine -> Acetate + UDP-3-O-(3-hydroxytetradecanoyl)-D-glucosamine | cytosol | 3.5.1.108 | WP_090215386.1 | -
U23GAAT: UDP-3-O-(3-hydroxymyristoyl)glucosamine acyltransferase | (R)-3-Hydroxytetradecanoyl-[acyl-carrier protein] + UDP-3-O-(3-hydroxytetradecanoyl)-D-glucosamine -> Acyl carrier protein + H+ + UDP-2,3-bis(3-hydroxytetradecanoyl)glucosamine | cytosol | 2.3.1.191 | WP_090217062.1 or WP_090220591.1 | -
LPADSS: Lipid A disaccaride synthase | 2,3-Bis(3-hydroxytetradecanoyl)-beta-D-glucosaminyl 1-phosphate + UDP-2,3-bis(3-hydroxytetradecanoyl)glucosamine -> H+ + Lipid A Disaccharide + UDP | cytosol | 2.4.1.182 | WP_090217143.1 | -
TDSK: Tetraacyldisaccharide 4'kinase | ATP + Lipid A Disaccharide -> ADP + H+ + 2,3,2'3'-Tetrakis(beta-hydroxymyristoyl)-D-glucosaminyl-1,6-beta-D-glucosamine 1,4'-bisphosphate | cytosol | 2.7.1.130 | WP_090212695.1 | -
USHD: UDP-sugar hydrolase | H2O + UDP-2,3-bis(3-hydroxytetradecanoyl)glucosamine -> 2 H+ + 2,3-Bis(3-hydroxytetradecanoyl)-beta-D-glucosaminyl 1-phosphate + UMP | cytosol | 3.6.1.54 | - | -
EDTXS2: Endotoxin Synthesis (myristoyl transferase) | KDO(2)-lipid IV(A) with laurate + Myristoyl-ACP (n-C14:0ACP) -> Acyl carrier protein + KDO(2)-lipid (A) | cytosol | 2.3.1.243 | - | -
LIPAabcpp: Lipid A transport via ABC system (periplasm) | ATP [cytosol] + H2O [cytosol] + KDO(2)-lipid (A) [cytosol] -> ADP [cytosol] + H+ [cytosol] + Phosphate [cytosol] + KDO(2)-lipid (A) [periplasm] | several | - | WP_090212203.1 or WP_090214898.1 or WP_090220142.1 | -
LIPAtex: Lipid A transport via vector (periplasm to extracellular) | KDO(2)-lipid (A) [periplasm] -> KDO(2)-lipid (A) [extracellular space] | several | - | - | -
OGLT: Galactosyltransferase LPS O antigen biosynthesis | Undecaprenyl phosphate + UDPgalactose -> UMP + Undecaprenyl-diphosphate-galactose | cytosol | - | - | -
ORLT: Rhamnosyl transferase LPS O antigen biosynthesis | DTDP-L-rhamnose + Undecaprenyl-diphosphate-galactose -> DTDP + H+ + Undecaprenyl-diphosphate-galactose-rhamnose | cytosol | - | - | -
OMLT: Mannosyl transferase LPS O antigen biosynthesis | GDP-D-mannose + Undecaprenyl-diphosphate-galactose-rhamnose -> GDP + H+ + Undecaprenyl-diphosphate-galactose-rhamnose-mannose | cytosol | - | - | -
OALT: Abequosyl transferase LPS O antigen biosynthesis | Undecaprenyl-diphosphate-galactose-rhamnose-mannose + CDP-abequose -> CDP + H+ + Undecaprenyl diphosphate galactose-rhamnose-mannose-abequose | cytosol | - | - | -

Genes: WP_090215825.1, WP_090212323.1, WP_090211387.1, WP_090212203.1, WP_090214898.1, WP_090220142.1, WP_090217143.1, WP_090212697.1, WP_090212695.1, WP_090217062.1, WP_090220591.1, WP_090217138.1, WP_090217826.1, WP_090215386.1